A KEGG organism pathway
Organism: Nanchangia anserum (Prokaryotes > Bacteria > Actinomycetota > Nanchangia)
The steps and any description are KEGG's general ones. This genome's genes are matched to them by orthology.

[Reactions]
  Succinate semialdehyde => Succinate. Succinate semialdehyde + NAD+ + H2O <=> Succinate + NADH + H+ (R00713, EC 1.2.1.16). Catalysed by succinate-semialdehyde dehydrogenase / glutarate-semialdehyde dehydrogenase: H8R18_00370, H8R18_06645, H8R18_06685.
  Succinate semialdehyde => Succinate. Succinate semialdehyde + NADP+ + H2O <=> Succinate + NADPH + H+ (R00714, EC 1.2.1.16, 1.2.1.79). Catalysed by succinate-semialdehyde dehydrogenase / glutarate-semialdehyde dehydrogenase: H8R18_00370, H8R18_06645, H8R18_06685.
  L-Glutamate <=> Ammonia + 2-Oxoglutarate. L-Glutamate + NADP+ + H2O <=> 2-Oxoglutarate + Ammonia + NADPH + H+ (R00248, EC 1.4.1.4). Catalysed by glutamate dehydrogenase (NADP+): gdhA (H8R18_08265).
  L-Glutamate => L-Glutamine. ATP + L-Glutamate + Ammonia <=> ADP + Orthophosphate + L-Glutamine (R00253, EC 6.3.1.2). Catalysed by glutamine synthetase: H8R18_03675, glnA (H8R18_03955).
  L-Glutamine => Ammonia + L-Glutamate. L-Glutamine + H2O <=> L-Glutamate + Ammonia (R00256, EC 3.5.1.2, 6.3.5.5). Catalysed by carbamoyl-phosphate synthase small subunit: carA (H8R18_04335); phosphoribosylformylglycinamidine synthase subunit PurQ / glutaminase: purQ (H8R18_08305).
  L-Glutamine => Carbamoyl phosphate. 2 ATP + L-Glutamine + HCO3- + H2O <=> 2 ADP + Orthophosphate + L-Glutamate + Carbamoyl phosphate (R00575, EC 6.3.5.5). Catalysed by carbamoyl-phosphate synthase small subunit: carA.
  L-Glutamine => D-Glucosamine 6-phosphate. L-Glutamine + D-Fructose 6-phosphate <=> L-Glutamate + D-Glucosamine 6-phosphate (R00768, EC 2.6.1.16). Catalysed by glutamine---fructose-6-phosphate transaminase (isomerizing): glmS (H8R18_02485).
  L-Glutamine => 5-Phosphoribosylamine. 5-Phosphoribosylamine + Diphosphate + L-Glutamate <=> L-Glutamine + 5-Phospho-alpha-D-ribose 1-diphosphate + H2O (R01072, EC 2.4.2.14). Catalysed by amidophosphoribosyltransferase: purF (H8R18_08150).
  (S)-1-Pyrroline-5-carboxylate <=> L-Glutamate. (S)-1-Pyrroline-5-carboxylate + NAD+ + 2 H2O <=> L-Glutamate + NADH + H+ (R00707, EC 1.2.1.88). Catalysed by RHH-type transcriptional regulator, proline utilization regulon repressor / proline dehydrogenase / delta 1-pyrroline-5-carboxylate dehydrogenase: H8R18_00230.
  (S)-1-Pyrroline-5-carboxylate <=> L-Glutamate. (S)-1-Pyrroline-5-carboxylate + NADP+ + 2 H2O <=> L-Glutamate + NADPH + H+ (R00708, EC 1.2.1.88). Catalysed by RHH-type transcriptional regulator, proline utilization regulon repressor / proline dehydrogenase / delta 1-pyrroline-5-carboxylate dehydrogenase: H8R18_00230.
  L-Aspartate <=> Oxaloacetate. L-Aspartate + 2-Oxoglutarate <=> Oxaloacetate + L-Glutamate (R00355, EC 2.6.1.1). Catalysed by aspartate aminotransferase: H8R18_07185.
  L-Aspartate => Fumarate. L-Aspartate <=> Fumarate + Ammonia (R00490, EC 4.3.1.1). Catalysed by aspartate ammonia-lyase: aspA (H8R18_03185).
  L-Aspartate => N6-(1,2-Dicarboxyethyl)-AMP. GTP + IMP + L-Aspartate <=> GDP + Orthophosphate + N6-(1,2-Dicarboxyethyl)-AMP (R01135, EC 6.3.4.4). Catalysed by adenylosuccinate synthase: H8R18_00270.
  L-Aspartate => N-Carbamoyl-L-aspartate. Carbamoyl phosphate + L-Aspartate <=> Orthophosphate + N-Carbamoyl-L-aspartate (R01397, EC 2.1.3.2). Catalysed by aspartate carbamoyltransferase catalytic subunit: H8R18_04325.
  L-Aspartate => N-(L-Arginino)succinate. ATP + L-Citrulline + L-Aspartate <=> AMP + Diphosphate + N-(L-Arginino)succinate (R01954, EC 6.3.4.5). Catalysed by argininosuccinate synthase: H8R18_05265.
  N-(L-Arginino)succinate => Fumarate. N-(L-Arginino)succinate <=> Fumarate + L-Arginine (R01086, EC 4.3.2.1). Catalysed by argininosuccinate lyase: argH (H8R18_05260).

The pathway described above: Alanine, aspartate and glutamate metabolism - Nanchangia anserum
KEGG pathway wik00250
Class: Metabolism > Amino acid metabolism
